A KEGG organism pathway
Organism: Parabacteroides johnsonii (Prokaryotes > Bacteria > Bacteroidota > Parabacteroides)
The steps and any description are KEGG's general ones. This genome's genes are matched to them by orthology.

Reactions
- beta-Alanine => Pantothenate. ATP + (R)-Pantoate + beta-Alanine <=> AMP + Diphosphate + Pantothenate (R02473, EC 6.3.2.1). Catalysed by pantoate--beta-alanine ligase: panC (LK449_03530).
- L-Aspartate => beta-Alanine. L-Aspartate <=> beta-Alanine + CO2 (R00489, EC 4.1.1.11, 4.1.1.15). Catalysed by aspartate 1-decarboxylase: LK449_03535; glutamate decarboxylase: LK449_16535.

The pathway described above: beta-Alanine metabolism - Parabacteroides johnsonii
KEGG pathway pjo00410
Class: Metabolism > Metabolism of other amino acids
